Phospholipid metabolism in Methylobacillus rhizosphaerae

Class: Lipid metabolism. Proteins placed by automatic annotation (unreviewed entries).

Member: acyl phosphate:glycerol-3-phosphate acyltransferase (EC 2.3.1.275). Genes: plsY (SAMN05192560_0236, A0A238XWG5)
  an acyl phosphate + sn-glycerol 3-phosphate = a 1-acyl-sn-glycero-3-phosphate + phosphate [RHEA:34075]
Member: phosphate acyltransferase (EC 2.3.1.274). Genes: plsX (SAMN05192560_1402, A0A238ZP17)
  a fatty acyl-[ACP] + phosphate = an acyl phosphate + holo-[ACP] [RHEA:42292]
